Pathway: Cysteine and methionine metabolism - Corynebacterium lujinxingii
KEGG pathway cluj00270
Organism: Corynebacterium lujinxingii (Prokaryotes > Bacteria > Actinomycetota > Corynebacterium)
Derived from the reference map by orthology, which does not show that the pathway is active here.
Class: Metabolism > Amino acid metabolism

Cysteine and methionine are sulfur-containing amino acids. Cysteine is synthesized from serine through different pathways in different organism groups. In bacteria and plants, cysteine is converted from serine (via acetylserine) by transfer of hydrogen sulfide. In animals, methionine-derived homocysteine is used as sulfur source and its condensation product with serine (cystathionine) is converted to cysteine. Cysteine is metabolized to pyruvate in multiple routes. Methionine is an essential amino acid, which animals cannot synthesize. In bacteria and plants, methionine is synthesized from aspartate. S-Adenosylmethionine (SAM), synthesized from methionine and ATP, is a methyl group donor in many important transfer reactions including DNA methylation for regulation of gene expression. SAM may also be used to regenerate methionine in the methionine salvage pathway.

Methionine biosynthesis, aspartate => homoserine => methionine (module M00017, complete in this genome)
Step 1: L-Aspartate => 4-Phospho-L-aspartate. ATP + L-Aspartate <=> ADP + 4-Phospho-L-aspartate (R00480, EC 2.7.2.4). Catalysed by aspartate kinase: IAU68_00685.
Step 2: 4-Phospho-L-aspartate => L-Aspartate 4-semialdehyde. L-Aspartate 4-semialdehyde + Orthophosphate + NADP+ <=> 4-Phospho-L-aspartate + NADPH + H+ (R02291, EC 1.2.1.11). Catalysed by aspartate-semialdehyde dehydrogenase: IAU68_00690.
Step 3: L-Aspartate 4-semialdehyde <=> L-Homoserine. L-Homoserine + NAD+ <=> L-Aspartate 4-semialdehyde + NADH + H+ (R01773, EC 1.1.1.3). Catalysed by homoserine dehydrogenase: IAU68_04860. Alternatively: L-Homoserine + NADP+ <=> L-Aspartate 4-semialdehyde + NADPH + H+ (R01775, EC 1.1.1.3). Catalysed by homoserine dehydrogenase: IAU68_04860.
Step 4: L-Homoserine <=> O-Succinyl-L-homoserine. Succinyl-CoA + L-Homoserine <=> CoA + O-Succinyl-L-homoserine (R01777, EC 2.3.1.46). Catalysed by homoserine O-acetyltransferase/O-succinyltransferase: IAU68_02130.
Step 5: O-Succinyl-L-homoserine => L-Cystathionine. O-Succinyl-L-homoserine + L-Cysteine <=> L-Cystathionine + Succinate (R03260, EC 2.5.1.48). Catalysed by cystathionine gamma-synthase: IAU68_09125.
Step 6: From the product of step 3: L-Homoserine => O-Phospho-L-homoserine. ATP + L-Homoserine <=> ADP + O-Phospho-L-homoserine (R01771, EC 2.7.1.39). Catalysed by homoserine kinase: IAU68_04865.
Step 7: O-Phospho-L-homoserine => L-Cystathionine. Reaction R13363. No gene is listed for this step.
Step 8: L-Cystathionine => L-Homocysteine. L-Cystathionine + H2O <=> L-Homocysteine + Ammonia + Pyruvate (R01286, EC 4.4.1.13). Catalysed by cysteine-S-conjugate beta-lyase: IAU68_08795.
Step 9: L-Homocysteine => L-Methionine. 5-Methyltetrahydropteroyltri-L-glutamate + L-Homocysteine <=> Tetrahydropteroyltri-L-glutamate + L-Methionine (R04405, EC 2.1.1.14). Catalysed by 5-methyltetrahydropteroyltriglutamate--homocysteine methyltransferase: metE (IAU68_00135).

Cysteine biosynthesis, serine => cysteine (module M00021, complete in this genome)
Step 1: L-Serine <=> O-Acetyl-L-serine. L-Serine + Acetyl-CoA <=> O-Acetyl-L-serine + CoA (R00586, EC 2.3.1.30). Catalysed by serine O-acetyltransferase: cysE (IAU68_09510).
Step 2: O-Acetyl-L-serine + Hydrogen sulfide => L-Cysteine. O-Acetyl-L-serine + Hydrogen sulfide <=> L-Cysteine + Acetate (R00897, EC 2.5.1.47). Catalysed by cysteine synthase: cysK (IAU68_09505).

Cysteine biosynthesis, methionine => cysteine (module M00609, partly present)
Step 1: L-Methionine => S-Adenosyl-L-methionine. Orthophosphate + Diphosphate + S-Adenosyl-L-methionine <=> ATP + L-Methionine + H2O (R00177, EC 2.5.1.6). Catalysed by S-adenosylmethionine synthetase: IAU68_06315.
Step 2: S-Adenosyl-L-methionine => S-Adenosyl-L-homocysteine. Reaction R10404. No gene is listed for this step.
Step 3: S-Adenosyl-L-homocysteine => S-Ribosyl-L-homocysteine. S-Adenosyl-L-homocysteine + H2O <=> S-Ribosyl-L-homocysteine + Adenine (R00194, EC 3.2.2.9). Catalysed by adenosylhomocysteine nucleosidase: IAU68_10365.
Step 4: S-Ribosyl-L-homocysteine => L-Homocysteine. S-Ribosyl-L-homocysteine <=> (S)-4,5-Dihydroxypentane-2,3-dione + L-Homocysteine (R01291, EC 4.4.1.21). Catalysed by S-ribosylhomocysteine lyase: IAU68_03955.
Step 5: L-Homocysteine => L-Cystathionine. Reaction R10305. No gene is listed for this step.
Step 6: L-Cystathionine <=> L-Cysteine. Reaction R01001. No gene is listed for this step.

Further reactions
* 5'-Methylthioadenosine => 5-Methylthio-D-ribose. 5'-Methylthioadenosine + H2O <=> Adenine + 5-Methylthio-D-ribose (R01401, EC 3.2.2.9). Catalysed by adenosylhomocysteine nucleosidase: IAU68_10365.
* 5'-Methylthioadenosine => S-Methyl-5-thio-D-ribose 1-phosphate. 5'-Methylthioadenosine + Orthophosphate <=> Adenine + S-Methyl-5-thio-D-ribose 1-phosphate (R01402, EC 2.4.2.28). Catalysed by purine-nucleoside/S-methyl-5'-thioadenosine phosphorylase / adenosine deaminase: pgeF (IAU68_07930).
* S-Adenosyl-L-methionine => S-Adenosyl-L-homocysteine. S-Adenosyl-L-methionine + DNA cytosine <=> S-Adenosyl-L-homocysteine + 5-Methylcytosine in DNA (R04858, EC 2.1.1.37). Catalysed by DNA (cytosine-5)-methyltransferase 1: IAU68_04705.
* L-Homoserine => O-Acetyl-L-homoserine. Acetyl-CoA + L-Homoserine <=> CoA + O-Acetyl-L-homoserine (R01776, EC 2.3.1.31). Catalysed by homoserine O-acetyltransferase/O-succinyltransferase: IAU68_02130.
* O-Acetyl-L-homoserine => L-Homocysteine. O-Acetyl-L-homoserine + Thiosulfate + Thioredoxin + H+ <=> L-Homocysteine + Sulfite + Thioredoxin disulfide + Acetate (R02026). Catalysed by cystathionine gamma-synthase: IAU68_09125.
* O-Acetyl-L-homoserine => L-Cystathionine. O-Acetyl-L-homoserine + L-Cysteine <=> L-Cystathionine + Acetate (R03217, EC 2.5.1.48). Catalysed by cystathionine gamma-synthase: IAU68_09125.
* O-Succinyl-L-homoserine => 2-Oxobutanoate. O-Succinyl-L-homoserine + H2O <=> 2-Oxobutanoate + Succinate + Ammonia (R00999, EC 2.5.1.48). Catalysed by cystathionine gamma-synthase: IAU68_09125.
* 2-Oxobutanoate <=> (S)-2-Aminobutanoate. (S)-2-Aminobutanoate + 2-Oxoglutarate <=> 2-Oxobutanoate + L-Glutamate (R10991, EC 2.6.1.42). Catalysed by branched-chain amino acid aminotransferase: IAU68_08130.
* O-Succinyl-L-homoserine => L-Homocysteine. O-Succinyl-L-homoserine + Hydrogen sulfide <=> L-Homocysteine + Succinate (R01288, EC 2.5.1.48). Catalysed by cystathionine gamma-synthase: IAU68_09125.
* L-Cysteine <=> Pyruvate. L-Cysteine + H2O <=> Hydrogen sulfide + Pyruvate + Ammonia (R00782, EC 4.4.1.13). Catalysed by cysteine-S-conjugate beta-lyase: IAU68_08795.
* Mercaptopyruvate => 3-Mercaptolactate. 3-Mercaptolactate + NAD+ <=> Mercaptopyruvate + NADH + H+ (R03104, EC 1.1.1.27). Catalysed by L-lactate dehydrogenase: IAU68_04710.
* Mercaptopyruvate => Pyruvate. Mercaptopyruvate + Thioredoxin <=> Hydrogen sulfide + Pyruvate + Thioredoxin disulfide (R03105, EC 2.8.1.2). Catalysed by thiosulfate/3-mercaptopyruvate sulfurtransferase: IAU68_02265, IAU68_10270.
* L-Cystine => Thiocysteine. L-Cystine + H2O <=> Pyruvate + Ammonia + Thiocysteine (R02408, EC 4.4.1.13). Catalysed by cysteine-S-conjugate beta-lyase: IAU68_08795.
* L-Serine => Dehydroalanine. L-Serine <=> Dehydroalanine + H2O (R00590, EC 4.3.1.17). Catalysed by L-serine dehydratase: IAU68_06475.
* O-Phospho-L-serine <=> 3-Phosphonooxypyruvate. O-Phospho-L-serine + 2-Oxoglutarate <=> 3-Phosphonooxypyruvate + L-Glutamate (R04173, EC 2.6.1.52). Catalysed by phosphoserine aminotransferase: IAU68_02975.
* 3-Phosphonooxypyruvate <=> 3-Phospho-D-glycerate. 3-Phospho-D-glycerate + NAD+ <=> 3-Phosphonooxypyruvate + NADH + H+ (R01513, EC 1.1.1.95). Catalysed by D-3-phosphoglycerate dehydrogenase / 2-oxoglutarate reductase: IAU68_05170.
* O-Phospho-L-serine => L-Cysteine. O-Phospho-L-serine + Hydrogen sulfide <=> L-Cysteine + Orthophosphate (R07274, EC 2.5.1.47). Catalysed by cysteine synthase: cysK.
* (2R)-3-Sulfolactate <=> 3-Sulfopyruvate. (2R)-3-Sulfolactate + NAD+ <=> 3-Sulfopyruvate + NADH + H+ (R07136, EC 1.1.1.37). Catalysed by malate dehydrogenase: IAU68_09000.

Modules complete in this genome
* Cysteine biosynthesis, serine => cysteine (M00021)
* Methionine biosynthesis, aspartate => homoserine => methionine (M00017)
